Organism: Zea mays HP301
Source: MaizeGDB_E2P2_HP301 E2P2 pathway table (computationally predicted pathway/genome database)

Reactions in order:
1. 2 L-glutamate + 2 oxidized ferredoxin [iron-sulfur] cluster <=> 2-oxoglutarate + L-glutamine + 2 reduced ferredoxin [iron-sulfur] cluster + 2 H+ (EC 1.4.7.1)
   enzyme: glutamate synthase (ferredoxin), encoded by Zm00027ab334550

Genes (1): Zm00027ab334550

The pathway described above is: L-glutamate biosynthesis V

Identifier: PWY-4341
Pathway class: L-glutamate Biosynthesis
Evidence in the reference record: computational

Summary (from the reference record of this pathway):
Glutamate synthase (glutamine-oxoglutarate aminotransferase, GOGAT) is an important enzyme involved in ammonia (nitrogen) assimilation. Arabidopsis, like many other plants, has both NADH-dependent and Ferredoxin-dependent GOGAT (Fd-GOGAT). The ferredoxin-dependent GOGAT is the predominant form found in Arabidopsis. There are two genes in Arabidopsis encoding Fd-GOGAT. GLU1 is primarily expressed in the leaves and its expression is induced by light and sucrose, whereas GLU2 is preferentially expressed in roots. GLU1 plays a major role in assimilating the large amount of ammonia released from photorespiration and is also involved in primary nitrogen assimilation in leaves. GLU2 may be involved in primary nitrogen assimilation in roots.
